A KEGG organism pathway
Organism: Virgibacillus necropolis (Prokaryotes > Bacteria > Bacilli > Virgibacillus)
Projected from a reference pathway through KEGG orthologs, so not all of it need apply to this organism.

Reaction sequence 1 (genes listed for only part of it):
1) GTP => Formamidopyrimidine nucleoside triphosphate. GTP + H2O <=> Formamidopyrimidine nucleoside triphosphate (R00428, EC 3.5.4.16). Catalysed by GTP cyclohydrolase IB: CFK40_11600.
2) Formamidopyrimidine nucleoside triphosphate => 2,5-Diaminopyrimidine nucleoside triphosphate. Formamidopyrimidine nucleoside triphosphate + H2O <=> 2,5-Diaminopyrimidine nucleoside triphosphate + Formate (R05046, EC 3.5.4.16). Catalysed by GTP cyclohydrolase IB: CFK40_11600.
3) 2,5-Diaminopyrimidine nucleoside triphosphate <=> 2,5-Diamino-6-(5'-triphosphoryl-3',4'-trihydroxy-2'-oxopentyl)-amino-4-oxopyrimidine (R05048, EC 3.5.4.16). Catalysed by GTP cyclohydrolase IB: CFK40_11600.
4) 2,5-Diamino-6-(5'-triphosphoryl-3',4'-trihydroxy-2'-oxopentyl)-amino-4-oxopyrimidine => 7,8-Dihydroneopterin 3'-triphosphate. 7,8-Dihydroneopterin 3'-triphosphate + H2O <=> 2,5-Diamino-6-(5'-triphosphoryl-3',4'-trihydroxy-2'-oxopentyl)-amino-4-oxopyrimidine (R04639, EC 3.5.4.16). Catalysed by GTP cyclohydrolase IB: CFK40_11600.
5) 7,8-Dihydroneopterin 3'-triphosphate => Dihydroneopterin phosphate. Reaction R04638. No gene is listed for this step.
6) Dihydroneopterin phosphate => 7,8-Dihydroneopterin. Reaction R04621. No gene is listed for this step.
* Alternative to steps 5-6: 7,8-Dihydroneopterin 3'-triphosphate => 7,8-Dihydroneopterin. 7,8-Dihydroneopterin 3'-triphosphate + 3 H2O <=> 7,8-Dihydroneopterin + 3 Orthophosphate (R04620, EC 3.1.3.1). Catalysed by alkaline phosphatase: CFK40_19120; alkaline phosphatase D: CFK40_10435.
7) 7,8-Dihydroneopterin => 6-(Hydroxymethyl)-7,8-dihydropterin. 7,8-Dihydroneopterin <=> Glycolaldehyde + 6-(Hydroxymethyl)-7,8-dihydropterin (R03504, EC 4.1.2.25). Catalysed by 7,8-dihydroneopterin aldolase/epimerase/oxygenase: folB (CFK40_01210).
8) 6-(Hydroxymethyl)-7,8-dihydropterin => 6-Hydroxymethyl-7,8-dihydropterin diphosphate. ATP + 6-(Hydroxymethyl)-7,8-dihydropterin <=> AMP + 6-Hydroxymethyl-7,8-dihydropterin diphosphate (R03503, EC 2.7.6.3). Catalysed by 2-amino-4-hydroxy-6-hydroxymethyldihydropteridine diphosphokinase: folK (CFK40_01205).
9) From the product of step 7: 6-(Hydroxymethyl)-7,8-dihydropterin => Dihydropteroate. 6-(Hydroxymethyl)-7,8-dihydropterin + 4-Aminobenzoate <=> Dihydropteroate + H2O (R03066, EC 2.5.1.15). Catalysed by dihydropteroate synthase: folP (CFK40_01215).
10) From the product of step 8: 6-Hydroxymethyl-7,8-dihydropterin diphosphate => Dihydropteroate. 6-Hydroxymethyl-7,8-dihydropterin diphosphate + 4-Aminobenzoate <=> Diphosphate + Dihydropteroate (R03067, EC 2.5.1.15). Catalysed by dihydropteroate synthase: folP.
11) Dihydropteroate => Dihydrofolate. ATP + Dihydropteroate + L-Glutamate <=> ADP + Orthophosphate + Dihydrofolate (R02237, EC 6.3.2.12, 6.3.2.17). Catalysed by dihydrofolate synthase / folylpolyglutamate synthase: CFK40_08775.
12) Dihydrofolate <=> Tetrahydrofolate. Tetrahydrofolate + NAD+ <=> Dihydrofolate + NADH + H+ (R00936, EC 1.5.1.3). Catalysed by dihydrofolate reductase: CFK40_11315. Alternatively: Tetrahydrofolate + NADP+ <=> Dihydrofolate + NADPH + H+ (R00939, EC 1.5.1.3). Catalysed by dihydrofolate reductase: CFK40_11315.

Reaction sequence 2:
1) GTP => Formamidopyrimidine nucleoside triphosphate. Reaction R00428 (CFK40_11600), as in step 1 of reaction sequence 1.
2) Formamidopyrimidine nucleoside triphosphate => 2,5-Diaminopyrimidine nucleoside triphosphate. Reaction R05046 (CFK40_11600), as in step 2 of reaction sequence 1.
3) 2,5-Diaminopyrimidine nucleoside triphosphate => 2,5-Diamino-6-(5'-triphosphoryl-3',4'-trihydroxy-2'-oxopentyl)-amino-4-oxopyrimidine. Reaction R05048 (CFK40_11600), as in step 3 of reaction sequence 1.
4) 2,5-Diamino-6-(5'-triphosphoryl-3',4'-trihydroxy-2'-oxopentyl)-amino-4-oxopyrimidine => 7,8-Dihydroneopterin 3'-triphosphate. Reaction R04639 (CFK40_11600), as in step 4 of reaction sequence 1.
5) 7,8-Dihydroneopterin 3'-triphosphate => 6-Carboxy-5,6,7,8-tetrahydropterin. 7,8-Dihydroneopterin 3'-triphosphate + H2O <=> 6-Carboxy-5,6,7,8-tetrahydropterin + Acetaldehyde + Triphosphate (R09959, EC 4.1.2.50). Catalysed by 6-pyruvoyltetrahydropterin/6-carboxytetrahydropterin synthase: CFK40_05535.
6) 6-Carboxy-5,6,7,8-tetrahydropterin => 7-Carboxy-7-carbaguanine. 6-Carboxy-5,6,7,8-tetrahydropterin <=> 7-Carboxy-7-carbaguanine + Ammonia (R10002, EC 4.3.99.3). Catalysed by 7-carboxy-7-deazaguanine synthase: queE (CFK40_05540).
7) 7-Carboxy-7-carbaguanine => 7-Cyano-7-carbaguanine. 2 ATP + Ammonia + 7-Carboxy-7-carbaguanine <=> 2 AMP + 2 Diphosphate + 7-Cyano-7-carbaguanine (R09978, EC 6.3.4.20). Catalysed by 7-cyano-7-deazaguanine synthase: queC (CFK40_05530).
8) 7-Cyano-7-carbaguanine => 7-Aminomethyl-7-carbaguanine. 7-Aminomethyl-7-carbaguanine + 2 NADP+ <=> 7-Cyano-7-carbaguanine + 2 NADPH + 2 H+ (R07605, EC 1.7.1.13). Catalysed by 7-cyano-7-deazaguanine reductase: CFK40_06115.

Reaction sequence 3:
1) GTP => (8S)-3',8-Cyclo-7,8-dihydroguanosine 5'-triphosphate. GTP + S-Adenosyl-L-methionine + Reduced acceptor <=> (8S)-3',8-Cyclo-7,8-dihydroguanosine 5'-triphosphate + 5'-Deoxyadenosine + L-Methionine + Acceptor (R09394, EC 4.1.99.22). Catalysed by GTP 3',8-cyclase: moaA (CFK40_05370).
2) (8S)-3',8-Cyclo-7,8-dihydroguanosine 5'-triphosphate => Precursor Z. (8S)-3',8-Cyclo-7,8-dihydroguanosine 5'-triphosphate + H2O <=> Precursor Z + Diphosphate (R11372, EC 4.6.1.17). Catalysed by cyclic pyranopterin monophosphate synthase: moaC (CFK40_19645).
3) Precursor Z => Molybdopterin. Precursor Z + 2 Thiocarboxy-[sulfur-carrier protein] <=> Molybdopterin + 2 Sulfur-carrier protein (R09395, EC 2.8.1.12). Catalysed by molybdopterin synthase catalytic subunit: CFK40_16680.
4) Molybdopterin => Adenylated molybdopterin. ATP + Molybdopterin <=> Diphosphate + Adenylated molybdopterin (R09726, EC 2.7.7.75). Catalysed by molybdopterin adenylyltransferase: CFK40_08160.
5) Adenylated molybdopterin => Molybdoenzyme molybdenum cofactor. Adenylated molybdopterin + Molybdate <=> Molybdoenzyme molybdenum cofactor + AMP + H2O (R09735, EC 2.10.1.1). Catalysed by molybdopterin molybdotransferase: CFK40_13385.

Further reactions:
* GTP => 2,5-Diamino-6-(5-phospho-D-ribosylamino)pyrimidin-4(3H)-one. GTP + 4 H2O <=> Formate + 2,5-Diamino-6-(5-phospho-D-ribosylamino)pyrimidin-4(3H)-one + 2 Orthophosphate (R00425, EC 3.5.4.25). Catalysed by 3,4-dihydroxy 2-butanone 4-phosphate synthase / GTP cyclohydrolase II: CFK40_18895.
* 7,8-Dihydroneopterin 3'-triphosphate => 6-Pyruvoyltetrahydropterin. 7,8-Dihydroneopterin 3'-triphosphate <=> 6-Pyruvoyltetrahydropterin + Triphosphate (R04286, EC 4.2.3.12). Catalysed by 6-pyruvoyltetrahydropterin/6-carboxytetrahydropterin synthase: CFK40_05535.
* 7,8-Dihydroneopterin => 7,8-Dihydroxanthopterin. 7,8-Dihydroneopterin + Oxygen <=> 7,8-Dihydroxanthopterin + Formate + Glycolaldehyde (R11037, EC 1.13.11.81). Catalysed by 7,8-dihydroneopterin aldolase/epimerase/oxygenase: folB.
* 7,8-Dihydroneopterin <=> 7,8-Dihydromonapterin (R11073, EC 5.1.99.8). Catalysed by 7,8-dihydroneopterin aldolase/epimerase/oxygenase: folB.
* Dihydrofolate <=> Folate. Dihydrofolate + NAD+ <=> Folate + NADH + H+ (R02235, EC 1.5.1.3). Catalysed by dihydrofolate reductase: CFK40_11315.
* Folate => Tetrahydrofolate. Tetrahydrofolate + 2 NAD+ <=> Folate + 2 NADH + 2 H+ (R00937, EC 1.5.1.3). Catalysed by dihydrofolate reductase: CFK40_11315.
* Tetrahydrofolate <=> THF-L-glutamate. ATP + Tetrahydrofolate + L-Glutamate <=> ADP + Orthophosphate + THF-L-glutamate (R00942, EC 6.3.2.17). Catalysed by dihydrofolate synthase / folylpolyglutamate synthase: CFK40_08775.
* Folate => Tetrahydrofolate. Tetrahydrofolate + 2 NADP+ <=> Folate + 2 NADPH + 2 H+ (R00940, EC 1.5.1.3). Catalysed by dihydrofolate reductase: CFK40_11315.
* Dihydrofolate <=> Folate. Dihydrofolate + NADP+ <=> Folate + NADPH + H+ (R02236, EC 1.5.1.3). Catalysed by dihydrofolate reductase: CFK40_11315.
* 7,8-Dihydrobiopterin => Tetrahydrobiopterin. Tetrahydrobiopterin + NADP+ <=> 7,8-Dihydrobiopterin + NADPH + H+ (R11765, EC 1.5.1.3). Catalysed by dihydrofolate reductase: CFK40_11315.
* Molybdoenzyme molybdenum cofactor => Guanylyl molybdenum cofactor. Molybdoenzyme molybdenum cofactor + GTP <=> Guanylyl molybdenum cofactor + Diphosphate (R11581, EC 2.7.7.77). Catalysed by molybdenum cofactor guanylyltransferase: CFK40_11320.
* Chorismate => 4-Amino-4-deoxychorismate. Chorismate + L-Glutamine <=> 4-Amino-4-deoxychorismate + L-Glutamate (R01716, EC 2.6.1.85). Catalysed by para-aminobenzoate synthetase component II: CFK40_18525; para-aminobenzoate synthetase / 4-amino-4-deoxychorismate lyase: pabB (CFK40_18530).
* 4-Amino-4-deoxychorismate => 4-Aminobenzoate. 4-Amino-4-deoxychorismate <=> 4-Aminobenzoate + Pyruvate (R05553, EC 4.1.3.38). Catalysed by para-aminobenzoate synthetase / 4-amino-4-deoxychorismate lyase: pabB.
* THF-polyglutamate <=> THF-polyglutamate. ATP + THF-polyglutamate(n) + L-Glutamate <=> ADP + Orthophosphate + THF-polyglutamate(n+1) (R04241, EC 6.3.2.17). Catalysed by dihydrofolate synthase / folylpolyglutamate synthase: CFK40_08775.

The pathway described above: Folate biosynthesis - Virgibacillus necropolis
KEGG pathway vne00790
Class: Metabolism > Metabolism of cofactors and vitamins

Modules complete in this genome:
* Tetrahydrofolate biosynthesis, GTP => THF (M00126)
* Molybdenum cofactor biosynthesis, GTP => molybdenum cofactor (M00880)
* PreQ1 biosynthesis, GTP => 7-Aminomethyl-7-deazaguanine (M00988)
